L-proline biosynthesis in Streptococcus pasteurianus ATCC 43144

Class: Amino-acid biosynthesis. Proteins placed by automatic annotation (unreviewed entries).

Sub-pathway: L-glutamate 5-semialdehyde from L-glutamate
Step 1 of 2: glutamate 5-kinase (EC 2.7.2.11). Genes: proB (SGPB_0364, F5X503)
  L-glutamate + ATP = L-glutamyl 5-phosphate + ADP [RHEA:14877]
Step 2 of 2: glutamate-5-semialdehyde dehydrogenase (EC 1.2.1.41). Genes: proA (SGPB_0365, F5X504)
  L-glutamate 5-semialdehyde + phosphate + NADP(+) = L-glutamyl 5-phosphate + NADPH + H(+) [RHEA:19541]

Sub-pathway: L-proline from L-glutamate 5-semialdehyde
Step 1 of 1: pyrroline-5-carboxylate reductase (EC 1.5.1.2). Genes: proC (SGPB_0099, F5X496)
  L-proline + NAD(+) = (S)-1-pyrroline-5-carboxylate + NADH + 2 H(+) [RHEA:14105]
  L-proline + NADP(+) = (S)-1-pyrroline-5-carboxylate + NADPH + 2 H(+) [RHEA:14109]
